Chromatin organisation > post-translational histone modification > histone lysine methylation > class-I histone methyltransferase activities
Eucalyptus grandis, MapMan bin assignment (PLAZA 5.0)

Identifier: 12.3.3.2
Parent bin: Chromatin organisation > post-translational histone modification > histone lysine methylation
Child terms with annotated genes: Chromatin organisation > post-translational histone modification > histone lysine methylation > class-I histone methyltransferase activities > PRC2 histone methylation complex (16)

Chromatin organisation > post-translational histone modification > histone lysine methylation > class-I histone methyltransferase activities > PRC2 histone methylation complex (16):
LOC104414026, LOC104418653, LOC104424285, LOC104424553, LOC104425807, LOC104433166, LOC104435954, LOC104436621, LOC104441314, LOC104443640, LOC104449946, LOC104449966, LOC104450207, LOC104456067, LOC104456681, LOC104457119
